Pentose phosphate pathway in Candidatus Ishikawaella capsulata Mpkobe

Genome GCF_000828515.1 (Gammaproteobacteria); 6 of 8 orthologous groups present.

- Zwf, Glucose-6-phosphate dehydrogenase (COG0364; EC 1.1.1.49): ICMP_RS01130 (WP_231844669.1, 488 aa)
  D-glucose 6-phosphate + NADP(+) = 6-phospho-D-glucono-1,5-lactone + NADPH + H(+)
- Gnd, 6-phosphogluconate dehydrogenase (COG0362; EC 1.1.1.44): ICMP_RS02330 (WP_041069553.1, 468 aa)
  6-phospho-D-gluconate + NADP(+) = D-ribulose 5-phosphate + CO2 + NADPH
- Rpe, Ribulose-5-phosphate 3-epimerase (COG0036; EC 5.1.3.1): ICMP_RS03165 (WP_041069906.1, 221 aa)
  D-ribulose 5-phosphate = D-xylulose 5-phosphate
- RpiA, Ribose 5-phosphate isomerase A (COG0120; EC 5.3.1.6): ICMP_RS00745 (WP_041068841.1, 219 aa)
  aldehydo-D-ribose 5-phosphate = D-ribulose 5-phosphate
- TktA, Transketolase (COG0021; EC 2.2.1.1): ICMP_RS00760 (WP_041068849.1, 663 aa)
  D-sedoheptulose 7-phosphate + D-glyceraldehyde 3-phosphate = aldehydo-D-ribose 5-phosphate + D-xylulose 5-phosphate
- TalB, Transaldolase (COG0176; EC 2.2.1.2): ICMP_RS01560 (WP_041069200.1, 318 aa)
  D-sedoheptulose 7-phosphate + D-glyceraldehyde 3-phosphate = D-erythrose 4-phosphate + beta-D-fructose 6-phosphate
Not found in this genome: Pgl (COG0363), RpiB (COG0698)
